A KEGG organism pathway
Organism: Finegoldia magna (Prokaryotes > Bacteria > other Bacillota > Finegoldia)
The steps and any description are KEGG's general ones. This genome's genes are matched to them by orthology.

[Reactions]
  D-Fructose 6-phosphate => D-Fructose 1,6-bisphosphate. ATP + D-Fructose 6-phosphate <=> ADP + D-Fructose 1,6-bisphosphate (R00756, EC 2.7.1.11). Catalysed by 6-phosphofructokinase 1: FMG_1002; ATP-dependent phosphofructokinase / diphosphate-dependent phosphofructokinase: FMG_0486.
  D-Fructose 1,6-bisphosphate => D-Fructose 6-phosphate. D-Fructose 1,6-bisphosphate + H2O <=> D-Fructose 6-phosphate + Orthophosphate (R00762, EC 3.1.3.11). Catalysed by fructose-1,6-bisphosphatase III: FMG_0509.
  D-Fructose 6-phosphate <=> D-Fructose 1,6-bisphosphate. Diphosphate + D-Fructose 6-phosphate <=> Orthophosphate + D-Fructose 1,6-bisphosphate (R00764, EC 2.7.1.90). Catalysed by ATP-dependent phosphofructokinase / diphosphate-dependent phosphofructokinase: FMG_0486.
  D-Fructose 1,6-bisphosphate <=> D-Glyceraldehyde 3-phosphate. D-Fructose 1,6-bisphosphate <=> Glycerone phosphate + D-Glyceraldehyde 3-phosphate (R01068, EC 4.1.2.13). Catalysed by fructose-bisphosphate aldolase, class II: FMG_1283.
  D-Glyceraldehyde 3-phosphate <=> Glycerone phosphate (R01015, EC 5.3.1.1). Catalysed by triosephosphate isomerase (TIM): FMG_0791.
  D-Fructose 1-phosphate <=> Glycerone phosphate + D-Glyceraldehyde (R02568, EC 4.1.2.13). Catalysed by fructose-bisphosphate aldolase, class II: FMG_1283.
  D-Fructose 1-phosphate => D-Fructose 1,6-bisphosphate. ATP + D-Fructose 1-phosphate <=> ADP + D-Fructose 1,6-bisphosphate (R13203, EC 2.7.1.56). Catalysed by 1-phosphofructokinase: FMG_1285.
  D-Fructose => D-Fructose 1-phosphate. Protein N(pi)-phospho-L-histidine + D-Fructose <=> Protein histidine + D-Fructose 1-phosphate (R03232, EC 2.7.1.202). Catalysed by fructose PTS system EIIBC or EIIC component: FMG_1284.
  D-Allose 6-phosphate <=> D-Allulose 6-phosphate (R09030, EC 5.3.1.6). Catalysed by ribose 5-phosphate isomerase B: FMG_0342.

The pathway described above: Fructose and mannose metabolism - Finegoldia magna
KEGG pathway fma00051
Class: Metabolism > Carbohydrate metabolism
